KBase model GCF_001511815.1: Purine metabolism
Organism: Streptomyces reticuli
63 reactions and 72 genes.
The model file names no subsystems; reactions are grouped by the subsystem or pathway that their identifiers have in BiGG, VMH, KEGG or MetaCyc, so a group may be only a fragment of its pathway.

reaction | equation | compartment | EC | gene rule | PMID
rxn00242_c0: guanosine-3',5'-bis(diphosphate) 3'-diphosphohydrolase | H2O + Guanosine 3',5'-bis(diphosphate) → PPi + GDP | cytosol | 3.1.7.2 | TUE45_RS15970 | -
rxn00097_c0: ATP:AMP phosphotransferase | ATP + AMP + H+ ⇌ 2 ADP | cytosol | 2.7.4.3 | TUE45_RS25835 | -
rxn02938_c0: 1-(5-Phospho-D-ribosyl)-5-amino-4-imidazolecarboxylate carboxy-lyase | H+ + 5'-Phosphoribosyl-4-carboxy-5-aminoimidazole → CO2 + AIR | cytosol | 4.1.1.21 | (TUE45_RS22740 and TUE45_RS22745) or TUE45_RS22740 or TUE45_RS22745 | -
rxn02937_c0: 2-(Formamido)-N1-(5-phosphoribosyl)acetamidine cyclo-ligase (ADP-forming) | ATP + 5'-Phosphoribosylformylglycinamidine ⇌ ADP + Phosphate + H+ + AIR | cytosol | 6.3.3.1 | TUE45_RS18080 | -
rxn01445_c0: 2'-Deoxyguanosine 5'-monophosphate phosphohydrolase | H2O + dGMP → Phosphate + Deoxyguanosine | cytosol | 3.1.3.5 | TUE45_RS23125 | -
rxn01446_c0: Deoxyguanosine:orthophosphate ribosyltransferase | Phosphate + Deoxyguanosine ⇌ Guanine + deoxyribose-1-phosphate | cytosol | 2.4.2.1, 2.4.2.4 | TUE45_RS26900 | -
rxn01548_c0: guanosine:phosphate alpha-D-ribosyltransferase | Phosphate + Guanosine ⇌ Guanine + Ribose 1-phosphate | cytosol | 2.4.2.1, 2.4.2.15 | TUE45_RS26900 | -
rxn00915_c0: GMP:diphosphate 5-phospho-alpha-D-ribosyltransferase | PRPP + Guanine → PPi + H+ + GMP | cytosol | 2.4.2.22, 2.4.2.7, 2.4.2.8 | TUE45_RS24195 or TUE45_RS20115 | -
rxn00913_c0: Guanosine 5'-monophosphate phosphohydrolase | H2O + GMP → Phosphate + Guanosine | cytosol | 3.1.3.5 | TUE45_RS23125 | -
rxn01226_c0: Guanosine ribohydrolase | H2O + Guanosine ⇌ D-Ribose + Guanine | cytosol | 3.2.2.1, 3.2.2.8 | TUE45_RS19550 | -
rxn00927_c0: Adenosine ribohydrolase | H2O + Adenosine ⇌ D-Ribose + Adenine | cytosol | 3.2.2.1, 3.2.2.7, 3.2.2.8 | TUE45_RS19550 | -
rxn01545_c0: Xanthosine ribohydrolase | H2O + Xanthosine ⇌ D-Ribose + XAN | cytosol | 3.2.2.1, 3.2.2.8 | TUE45_RS19550 | -
rxn01299_c0: Inosine ribohydrolase | H2O + Inosine ⇌ D-Ribose + HYXN | cytosol | 3.2.2.1, 3.2.2.2, 3.2.2.8 | TUE45_RS19550 | -
rxn00836_c0: IMP:diphosphate phospho-D-ribosyltransferase | PRPP + HYXN → PPi + H+ + IMP | cytosol | 2.4.2.8 | TUE45_RS24195 | -
rxn00838_c0: IMP:L-aspartate ligase (GDP-forming) | GTP + L-Aspartate + IMP → Phosphate + GDP + 2 H+ + Adenylosuccinate | cytosol | 6.3.4.4 | TUE45_RS10975 and TUE45_RS20310 | -
rxn00800_c0: N6-(1,2-dicarboxyethyl)AMP AMP-lyase (fumarate-forming) | Adenylosuccinate ⇌ AMP + Fumarate | cytosol | 4.3.2.2 | TUE45_RS08160 | -
rxn03136_c0: 1-(5'-Phosphoribosyl)-5-amino-4-(N-succinocarboxamide)-imidazole AMP-lyase | SAICAR ⇌ H+ + Fumarate + AICAR | cytosol | 4.3.2.2 | TUE45_RS08160 | -
rxn03137_c0: 10-Formyltetrahydrofolate:5'-phosphoribosyl-5-amino-4-imidazolecarboxamide formyltransferase | 10-Formyltetrahydrofolate + AICAR ⇌ Tetrahydrofolate + FAICAR | cytosol | 2.1.2.3 | TUE45_RS26300 | -
rxn03004_c0: 10-Formyltetrahydrofolate:5'-phosphoribosylglycinamide formyltransferase | 10-Formyltetrahydrofolate + GAR ⇌ H+ + Tetrahydrofolate + N-Formyl-GAR | cytosol | 2.1.2.2 | TUE45_RS26295 | -
rxn03084_c0: 5'-Phosphoribosylformylglycinamide:L-glutamine amido-ligase (ADP-forming) | H2O + ATP + L-Glutamine + N-Formyl-GAR → ADP + Phosphate + L-Glutamate + H+ + 5'-Phosphoribosylformylglycinamidine | cytosol | 6.3.5.3 | TUE45_RS18105 and TUE45_RS18110 and TUE45_RS18100 | -
rxn00832_c0: IMP 1,2-hydrolase (decyclizing) | H2O + IMP ⇌ FAICAR | cytosol | 2.1.2.3, 3.5.4.10 | TUE45_RS26300 | -
rxn00831_c0: Inosine 5'-monophosphate phosphohydrolase | H2O + IMP → Phosphate + Inosine | cytosol | 3.1.3.5, 3.1.3.99 | TUE45_RS23125 | -
rxn01358_c0: inosine:phosphate alpha-D-ribosyltransferase | Phosphate + Inosine ⇌ HYXN + Ribose 1-phosphate | cytosol | 2.4.2.1, 2.4.2.15 | TUE45_RS26900 | -
rxn01297_c0: hypoxanthine:NAD+ oxidoreductase | H2O + NAD + HYXN ⇌ NADH + H+ + XAN | cytosol | 1.17.1.4 | (TUE45_RS00305 and TUE45_RS38875) or (TUE45_RS17495 and TUE45_RS33485) or (TUE45_RS17505 and TUE45_RS33475) or (TUE45_RS17500 and TUE45_RS33480) | -
rxn01522_c0: xanthine:NAD+ oxidoreductase | H2O + NAD + XAN → NADH + H+ + Urate | cytosol | 1.1.1.204, 1.17.1.4 | (TUE45_RS00305 and TUE45_RS38875) or (TUE45_RS33485 and TUE45_RS33475 and TUE45_RS33480 and TUE45_RS17500 and TUE45_RS17495 and TUE45_RS17505) | -
rxn01523_c0: Urate:oxygen oxidoreductase | H2O + O2 + Urate ⇌ H2O2 + 5-Hydroxyisourate | cytosol | 1.7.3.3 | TUE45_RS26615 | -
rxn01544_c0: XMP:pyrophosphate phosphoribosyltransferase | PRPP + XAN → PPi + H+ + XMP | cytosol | 2.4.2.22, 2.4.2.8 | TUE45_RS24195 or TUE45_RS20115 | -
rxn00917_c0: Xanthosine-5'-phosphate:L-glutamine amido-ligase (AMP-forming) | H2O + ATP + L-Glutamine + XMP → PPi + AMP + L-Glutamate + 3 H+ + GMP | cytosol | 6.3.5.2 | TUE45_RS26160 | -
rxn00239_c0: ATP:GMP phosphotransferase | ATP + H+ + GMP ⇌ ADP + GDP | cytosol | 2.7.4.8 | TUE45_RS09335 | -
rxn01961_c0: Xanthosine 5'-phosphate phosphohydrolase | H2O + XMP → Phosphate + Xanthosine | cytosol | 3.1.3.5 | TUE45_RS23125 | -
rxn01649_c0: Xanthosine:orthophosphate ribosyltransferase | Phosphate + Xanthosine ⇌ XAN + Ribose 1-phosphate | cytosol | 2.4.2.-, 2.4.2.1 | TUE45_RS26900 | -
rxn01138_c0: Adenosine:phosphate alpha-D-ribosyltransferase | Phosphate + Adenosine ⇌ Adenine + Ribose 1-phosphate | cytosol | 2.4.2.1 | TUE45_RS26900 | -
rxn00139_c0: AMP:diphosphate phospho-D-ribosyltransferase | PRPP + Adenine → PPi + AMP + H+ | cytosol | 2.4.2.7, 2.4.2.8 | TUE45_RS09500 | -
rxn01859_c0: Deoxyadenosine:orthophosphate ribosyltransferase | Phosphate + Deoxyadenosine ⇌ Adenine + deoxyribose-1-phosphate | cytosol | 2.4.2.1 | TUE45_RS26900 | -
rxn01985_c0: Deoxyinosine:orthophosphate ribosyltransferase | Phosphate + Deoxyinosine ⇌ HYXN + deoxyribose-1-phosphate | cytosol | 2.4.2.1, 2.4.2.4 | TUE45_RS26900 | -
rxn00834_c0: IMP:NAD+ oxidoreductase | H2O + NAD + IMP ⇌ NADH + H+ + XMP | cytosol | 1.1.1.205 | TUE45_RS36665 and TUE45_RS38820 and TUE45_RS36530 and TUE45_RS38855 and TUE45_RS09270 and TUE45_RS26080 and TUE45_RS38930 | -
rxn01225_c0: Guanine aminohydrolase | H2O + H+ + Guanine → NH3 + XAN | cytosol | 3.5.4.3 | TUE45_RS33655 | -
rxn01746_c0: Allantoate amidinohydrolase | H2O + Allantoate ⇌ Urea + Ureidoglycolate | cytosol | 3.5.3.4 | TUE45_RS33790 | -
rxn00101_c0: Urea amidohydrolase | H2O + 2 H+ + Urea → CO2 + 2 NH3 | cytosol | 3.5.1.5 | (TUE45_RS08030 and TUE45_RS08040 and TUE45_RS29680 and TUE45_RS08035 and TUE45_RS29685) or (TUE45_RS08020 and TUE45_RS08025 and TUE45_RS08015) | -
rxn04457_c0: rxn04457 | 5-Hydroxy-2-oxo-4-ureido-2,5-dihydro-1H-imidazole-5-carboxylate → CO2 + (R)-Allantoin | cytosol | - | - | -
rxn00790_c0: 5-phosphoribosylamine:diphosphate phospho-alpha-D-ribosyltransferase (glutamate-amidating) | H2O + L-Glutamine + PRPP → PPi + L-Glutamate + H+ + 5-Phosphoribosylamine | cytosol | 2.4.2.14 | TUE45_RS18085 | -
rxn02895_c0: 5-Phospho-D-ribosylamine:glycine ligase (ADP-forming) | ATP + Glycine + 5-Phosphoribosylamine → ADP + Phosphate + H+ + GAR | cytosol | 6.3.4.13 | TUE45_RS18170 | -
rxn00237_c0: ATP:GDP phosphotransferase | ATP + GDP ⇌ ADP + GTP | cytosol | 2.7.4.6 | TUE45_RS15900 and TUE45_RS14115 | -
rxn00132_c0: Adenosine 5'-monophosphate phosphohydrolase | H2O + AMP → Phosphate + Adenosine | cytosol | 3.1.3.5 | TUE45_RS23125 | -
rxn00134_c0: ATP:adenosine 5'-phosphotransferase | ATP + Adenosine ⇌ ADP + AMP + H+ | cytosol | 2.7.1.20, 2.7.1.74 | TUE45_RS13300 | -
rxn01137_c0: Adenosine aminohydrolase | H2O + H+ + Adenosine → NH3 + Inosine | cytosol | 3.5.4.4 | TUE45_RS04695 and TUE45_RS03660 and TUE45_RS25580 and TUE45_RS30365 and TUE45_RS15560 and TUE45_RS26820 | -
rxn01509_c0: ATP:(d)GMP phosphotransferase | ATP + H+ + dGMP ⇌ ADP + dGDP | cytosol | 2.7.4.12, 2.7.4.8 | TUE45_RS09335 | -
rxn01353_c0: ATP:dGDP phosphotransferase | ATP + dGDP ⇌ ADP + dGTP | cytosol | 2.7.4.6 | TUE45_RS15900 and TUE45_RS14115 | -
rxn03147_c0: 1-(5-Phosphoribosyl)-5-amino-4-carboxyimidazole:L-aspartate ligase (ADP-forming) | ATP + L-Aspartate + 5'-Phosphoribosyl-4-carboxy-5-aminoimidazole → ADP + Phosphate + H+ + SAICAR | cytosol | 6.3.2.6 | TUE45_RS18155 | -
rxn00515_c0: ATP:IDP phosphotransferase | ATP + IDP ⇌ ADP + ITP | cytosol | 2.7.4.6 | TUE45_RS15900 and TUE45_RS14115 | -
rxn00775_c0: ADPribose ribophosphohydrolase | H2O + ADPribose → AMP + 2 H+ + ribose-5-phosphate | cytosol | 3.6.1.-, 3.6.1.13, 3.6.1.21 | TUE45_RS11120 and TUE45_RS36220 | -
rxn05231_c0: 2'-Deoxyadenosine 5'-diphosphate:oxidized-thioredoxin 2'-oxidoreductase | ADP + trdrd → H2O + dADP + trdox | cytosol | 1.17.4.1 | (TUE45_RS28290 and TUE45_RS14175) or (TUE45_RS28295 and TUE45_RS14170) | -
rxn01127_c0: ATP:dAMP phosphotransferase | ATP + H+ + dAMP ⇌ ADP + dADP | cytosol | 2.7.4.11, 2.7.4.3 | TUE45_RS25835 | -
rxn00839_c0: ATP:dADP phosphotransferase | ATP + dADP ⇌ ADP + dATP | cytosol | 2.7.4.6 | TUE45_RS15900 and TUE45_RS14115 | -
rxn00379_c0: ATP:sulfate adenylyltransferase | ATP + Sulfate ⇌ PPi + APS | cytosol | 2.7.7.4 | TUE45_RS33180 or TUE45_RS33175 | -
rxn00361_c0: ATP:adenylylsulfate 3'-phosphotransferase | ATP + APS ⇌ ADP + 3-phosphoadenylylsulfate + H+ | cytosol | 2.7.1.25 | TUE45_RS33185 | -
rxn00303_c0: ATP:GTP 3'-diphosphotransferase | ATP + GTP ⇌ AMP + 2 H+ + Guanosine 5'-triphosphate,3'-diphosphate | cytosol | 2.7.6.5 | TUE45_RS09495 and TUE45_RS31100 | -
rxn00065_c0: ATP diphosphate-lyase (cyclizing; 3',5'-cyclic-AMP-forming) | ATP → PPi + H+ + cAMP | cytosol | 4.6.1.1 | TUE45_RS19160 or TUE45_RS19160 | -
rxn02521_c0: 2',3'-Cyclic AMP 3'-nucleotidohydrolase | H2O + 2',3'-Cyclic AMP → H+ + 3'-AMP | cytosol | 3.1.4.16 | TUE45_RS12530 | -
rxn03483_c0: 2',3'-Cyclic GMP 3'-nucleotidohydrolase | H2O + 2',3'-Cyclic GMP → H+ + Gp | cytosol | 3.1.4.16 | TUE45_RS12530 | -
rxn01507_c0: 2'-Deoxyadenosine 5'-monophosphate phosphohydrolase | H2O + dAMP → Phosphate + Deoxyadenosine | cytosol | 3.1.3.5 | TUE45_RS23125 | -
rxn01858_c0: Deoxyadenosine aminohydrolase | H2O + H+ + Deoxyadenosine → NH3 + Deoxyinosine | cytosol | 3.5.4.4 | TUE45_RS04695 and TUE45_RS03660 and TUE45_RS25580 and TUE45_RS30365 and TUE45_RS15560 and TUE45_RS26820 | -
rxn05233_c0: 2'-Deoxyguanosine 5'-diphosphate:oxidized-thioredoxin 2'-oxidoreductase | GDP + trdrd → H2O + dGDP + trdox | cytosol | 1.17.4.1 | (TUE45_RS28290 and TUE45_RS14175) or (TUE45_RS28295 and TUE45_RS14170) | -